A KEGG organism pathway
Organism: Kibdelosporangium phytohabitans (Prokaryotes > Bacteria > Actinomycetota > Kibdelosporangium)
The steps and any description are KEGG's general ones. This genome's genes are matched to them by orthology.

[Genes]
- AOZ06_07965: 16S ribosomal RNA [K01977]
- AOZ06_12435: 16S ribosomal RNA [K01977]
- AOZ06_15385: 16S ribosomal RNA [K01977]
- AOZ06_07970: 23S ribosomal RNA [K01980]
- AOZ06_12440: 23S ribosomal RNA [K01980]
- AOZ06_15390: 23S ribosomal RNA [K01980]
- AOZ06_07975: 5S ribosomal RNA [K01985]
- AOZ06_12445: 5S ribosomal RNA [K01985]
- AOZ06_15395: 5S ribosomal RNA [K01985]
- rpsA (AOZ06_41270): 30S ribosomal protein S1 [K02945]
- AOZ06_44650: 30S ribosomal protein S2 [K02967]
- AOZ06_49745: 30S ribosomal protein S3 [K02982]
- AOZ06_49610: 30S ribosomal protein S4 [K02986]
- AOZ06_49690: 30S ribosomal protein S5 [K02988]
- AOZ06_52670: 30S ribosomal protein S6 [K02990]
- AOZ06_49795: 30S ribosomal protein S7 [K02992]
- AOZ06_49705: 30S ribosomal protein S8 [K02994]
- AOZ06_49500: 30S ribosomal protein S9 [K02996]
- AOZ06_49780: 30S ribosomal protein S10 [K02946]
- AOZ06_49615: 30S ribosomal protein S11 [K02948]
- AOZ06_49800: 30S ribosomal protein S12 [K02950]
- AOZ06_49620: 30S ribosomal protein S13 [K02952]
- AOZ06_19935: 30S ribosomal protein S14 [K02954]
- rpsN (AOZ06_49710): 30S ribosomal protein S14 [K02954]
- AOZ06_44155: 30S ribosomal protein S15 [K02956]
- AOZ06_44755: 30S ribosomal protein S16 [K02959]
- AOZ06_49730: 30S ribosomal protein S17 [K02961]
- AOZ06_05360: 30S ribosomal protein S18 [K02963]
- AOZ06_52680: 30S ribosomal protein S18 [K02963]
- AOZ06_49755: 30S ribosomal protein S19 [K02965]
- AOZ06_11800: 30S ribosomal protein S20 [K02968]
- AOZ06_50040: 50S ribosomal protein L1 [K02863]
- AOZ06_49760: 50S ribosomal protein L2 [K02886]
- AOZ06_49775: 50S ribosomal protein L3 [K02906]
- AOZ06_49770: 50S ribosomal protein L4 [K02926]
- AOZ06_49715: 50S ribosomal protein L5 [K02931]
- AOZ06_49700: 50S ribosomal protein L6 [K02933]
- AOZ06_52685: 50S ribosomal protein L9 [K02939]
- AOZ06_50020: 50S ribosomal protein L10 [K02864]
- AOZ06_02095: 50S ribosomal protein L11 [K02867]
- AOZ06_50045: 50S ribosomal protein L11 [K02867]
- AOZ06_15955: hypothetical protein [K02935]
- AOZ06_50015: 50S ribosomal protein L7 [K02935]
- AOZ06_49505: 50S ribosomal protein L13 [K02871]
- AOZ06_49725: 50S ribosomal protein L14 [K02874]
- AOZ06_49680: 50S ribosomal protein L15 [K02876]
- AOZ06_49740: 50S ribosomal protein L16 [K02878]
- AOZ06_49600: 50S ribosomal protein L17 [K02879]
- AOZ06_49695: 50S ribosomal protein L18 [K02881]
- rplS (AOZ06_44735): 50S ribosomal protein L19 [K02884]
- AOZ06_40495: 50S ribosomal protein L20 [K02887]
- AOZ06_11680: 50S ribosomal protein L21 [K02888]
- AOZ06_49750: 50S ribosomal protein L22 [K02890]
- AOZ06_49765: 50S ribosomal protein L23 [K02892]
- AOZ06_49720: 50S ribosomal protein L24 [K02895]
- AOZ06_05795: 50S ribosomal protein L25 [K02897]
- AOZ06_11685: 50S ribosomal protein L27 [K02899]
- AOZ06_05370: 50S ribosomal protein L28 [K02902]
- AOZ06_45150: 50S ribosomal protein L28 [K02902]
- AOZ06_49735: 50S ribosomal protein L29 [K02904]
- AOZ06_49685: 50S ribosomal protein L30 [K02907]
- AOZ06_19940: 50S ribosomal protein L31 [K02909]
- AOZ06_46480: 50S ribosomal protein L31 [K02909]
- AOZ06_19945: 50S ribosomal protein L32 [K02911]
- AOZ06_45060: 50S ribosomal protein L32 [K02911]
- AOZ06_05365: 50S ribosomal protein L33 [K02913]
- AOZ06_50080: 50S ribosomal protein L33 [K02913]
- AOZ06_52930: 50S ribosomal protein L34 [K02914]
- AOZ06_40500: 50S ribosomal protein L35 [K02916]
- AOZ06_35855: 50S ribosomal protein L36 [K02919]
- rpmJ (AOZ06_49625): 50S ribosomal protein L36 [K02919]

This pathway is Ribosome - Kibdelosporangium phytohabitans.
KEGG pathway kphy03010
Class: Genetic Information Processing > Translation
